Pathway: One carbon pool by folate - Sphingobacterium mizutaii
KEGG pathway smiz00670
Organism: Sphingobacterium mizutaii (Prokaryotes > Bacteria > Bacteroidota > Sphingobacterium)
Projected from a reference pathway through KEGG orthologs, so not all of it need apply to this organism.
Only part of this genome's gene assignments is listed here.
Class: Metabolism > Metabolism of cofactors and vitamins

Cysteine biosynthesis, homocysteine + serine => cysteine (module M00338, complete in this genome):
(1) L-Serine + L-Homocysteine => L-Cystathionine. L-Serine + L-Homocysteine <=> L-Cystathionine + H2O (R01290, EC 4.2.1.22). Catalysed by cystathionine beta-synthase: cbs (4412673_01065), cysK (4412673_01966).
(2) L-Cystathionine => L-Cysteine. L-Cystathionine + H2O <=> L-Cysteine + Ammonia + 2-Oxobutanoate (R01001, EC 4.4.1.1). Catalysed by cystathionine gamma-lyase: metC (4412673_01091).

Methionine degradation (module M00035, partly present):
(1) L-Methionine => S-Adenosyl-L-methionine. Orthophosphate + Diphosphate + S-Adenosyl-L-methionine <=> ATP + L-Methionine + H2O (R00177, EC 2.5.1.6). Catalysed by S-adenosylmethionine synthetase: metK (4412673_03898).
(2) S-Adenosyl-L-methionine => S-Adenosyl-L-homocysteine. Reaction R04858.
(3) S-Adenosyl-L-homocysteine => L-Homocysteine. S-Adenosyl-L-homocysteine + H2O <=> Adenosine + L-Homocysteine (R00192, EC 3.13.2.1). Catalysed by adenosylhomocysteinase: ahcY (4412673_03414).
(4) L-Serine + L-Homocysteine => L-Cystathionine. Reaction R01290 (cbs, cysK), as in step 1 of module M00338.

C1-unit interconversion, prokaryotes (module M00140, partly present):
(1) Tetrahydrofolate <=> 5,10-Methylenetetrahydrofolate. 5,10-Methylenetetrahydrofolate + Glycine + H2O <=> Tetrahydrofolate + L-Serine (R00945, EC 2.1.2.1). Catalysed by glycine hydroxymethyltransferase: glyA (4412673_00681).
(2) 5,10-Methylenetetrahydrofolate <=> 5,10-Methenyltetrahydrofolate. 5,10-Methylenetetrahydrofolate + NADP+ <=> 5,10-Methenyltetrahydrofolate + NADPH (R01220, EC 1.5.1.5). Catalysed by methylenetetrahydrofolate dehydrogenase (NADP+) / methenyltetrahydrofolate cyclohydrolase: folD (4412673_02035).
(3) 5,10-Methenyltetrahydrofolate <=> 10-Formyltetrahydrofolate. 5,10-Methenyltetrahydrofolate + H2O <=> 10-Formyltetrahydrofolate + H+ (R01655, EC 3.5.4.9). Catalysed by methylenetetrahydrofolate dehydrogenase (NADP+) / methenyltetrahydrofolate cyclohydrolase: folD.
(4) 10-Formyltetrahydrofolate <=> Tetrahydrofolate. Reaction R00943.

Further reactions:
- Tetrahydrofolate <=> 5,10-Methylenetetrahydrofolate. [Protein]-S8-aminomethyldihydrolipoyllysine + Tetrahydrofolate <=> Dihydrolipoylprotein + 5,10-Methylenetetrahydrofolate + Ammonia (R04125, EC 2.1.2.10). Catalysed by glycine cleavage system T protein (aminomethyltransferase): gcvT (4412673_00028).
- 5,10-Methylenetetrahydrofolate <=> Dihydrofolate. dUMP + 5,10-Methylenetetrahydrofolate <=> Dihydrofolate + dTMP (R02101, EC 2.1.1.45). Catalysed by thymidylate synthase: thyA (4412673_01135).
- Dihydrofolate <=> Tetrahydrofolate. Tetrahydrofolate + NAD+ <=> Dihydrofolate + NADH + H+ (R00936, EC 1.5.1.3). Catalysed by dihydrofolate reductase: dfrA (4412673_01134).
- Dihydrofolate <=> Tetrahydrofolate. Tetrahydrofolate + NADP+ <=> Dihydrofolate + NADPH + H+ (R00939, EC 1.5.1.3). Catalysed by dihydrofolate reductase: dfrA.
- 5,10-Methylenetetrahydrofolate => 5-Methyltetrahydrofolate. 5-Methyltetrahydrofolate + NAD+ <=> 5,10-Methylenetetrahydrofolate + NADH + H+ (R07168, EC 1.5.1.54). Catalysed by methylenetetrahydrofolate reductase (NADH): metF (4412673_03489).
- 5,10-Methenyltetrahydrofolate => Folinic acid. Folinic acid <=> 5,10-Methenyltetrahydrofolate + H2O (R02300, EC 2.1.2.10). Catalysed by glycine cleavage system T protein (aminomethyltransferase): gcvT.
- Folinic acid => 5,10-Methenyltetrahydrofolate. ATP + Folinic acid + H+ <=> ADP + Orthophosphate + 5,10-Methenyltetrahydrofolate (R02301, EC 6.3.3.2). Catalysed by 5-formyltetrahydrofolate cyclo-ligase: ygfA (4412673_03531).
- 5,10-Methenyltetrahydrofolate => Tetrahydrofolate. 5'-Phosphoribosylglycinamide + 5,10-Methenyltetrahydrofolate + H2O <=> 5'-Phosphoribosyl-N-formylglycinamide + Tetrahydrofolate (R04326, EC 2.1.2.2). Catalysed by phosphoribosylglycinamide formyltransferase 1: purN (4412673_01046).
- 10-Formyltetrahydrofolate => Tetrahydrofolate. 10-Formyltetrahydrofolate + H2O <=> Formate + Tetrahydrofolate (R00944, EC 3.5.1.10). Catalysed by formyltetrahydrofolate deformylase: purU (4412673_00833).
- 10-Formyltetrahydrofolate <=> Tetrahydrofolate. 10-Formyltetrahydrofolate + 5'-Phosphoribosylglycinamide <=> Tetrahydrofolate + 5'-Phosphoribosyl-N-formylglycinamide (R04325, EC 2.1.2.2). Catalysed by phosphoribosylglycinamide formyltransferase 1: purN.
- 10-Formyltetrahydrofolate <=> Tetrahydrofolate. 10-Formyltetrahydrofolate + 1-(5'-Phosphoribosyl)-5-amino-4-imidazolecarboxamide <=> Tetrahydrofolate + 1-(5'-Phosphoribosyl)-5-formamido-4-imidazolecarboxamide (R04560, EC 2.1.2.3). Catalysed by phosphoribosylaminoimidazolecarboxamide formyltransferase / IMP cyclohydrolase: purH (4412673_01044).
- Folate => Tetrahydrofolate. Tetrahydrofolate + 2 NAD+ <=> Folate + 2 NADH + 2 H+ (R00937, EC 1.5.1.3). Catalysed by dihydrofolate reductase: dfrA.
- Folate => Tetrahydrofolate. Tetrahydrofolate + 2 NADP+ <=> Folate + 2 NADPH + 2 H+ (R00940, EC 1.5.1.3). Catalysed by dihydrofolate reductase: dfrA.
- Folate <=> Dihydrofolate. Dihydrofolate + NAD+ <=> Folate + NADH + H+ (R02235, EC 1.5.1.3). Catalysed by dihydrofolate reductase: dfrA.
- Folate <=> Dihydrofolate. Dihydrofolate + NADP+ <=> Folate + NADPH + H+ (R02236, EC 1.5.1.3). Catalysed by dihydrofolate reductase: dfrA.

Other genes on the map:
- gcvP (4412673_00045): Glycine dehydrogenase [decarboxylating] [K00281; EC 1.4.4.2]
- lpd (4412673_00640): Dihydrolipoyl dehydrogenase [K00382; EC 1.8.1.4]
- 4412673_00643: Dihydrolipoyl dehydrogenase [K00382; EC 1.8.1.4]
- gcvH (4412673_04067): glycine cleavage system H protein [K02437]

Modules complete in this genome:
- Tetrahydrofolate biosynthesis, GTP => THF (M00126)
- Cysteine biosynthesis, homocysteine + serine => cysteine (M00338)
- Glycine cleavage system (M00621)
